Organism: Oryza alta
Source: MapMan bin assignment (PLAZA 5.0)

Genes assigned to this bin (9):
GWHGAZTO000027, GWHGAZTO001337, GWHGAZTO009671, GWHGAZTO021679, GWHGAZTO022934, GWHGAZTO030860, GWHGAZTO061972, GWHGAZTO080538, GWHGAZTO080539

MapMan bin: Amino acid metabolism > biosynthesis > pyruvate family > pyruvate-derived amino acids > valine/leucine/isoleucine aminotransferase
Identifier: 4.1.3.2.4
Parent bin: Amino acid metabolism > biosynthesis > pyruvate family > pyruvate-derived amino acids
